LPS core biosynthesis in Chryseobacterium soldanellicola

Class: Bacterial outer membrane biogenesis. Proteins placed by automatic annotation (unreviewed entries).

Member: lipid IVA 3-deoxy-D-manno-octulosonic acid transferase (EC 2.4.99.12). Genes: SAMN05421664_2814 (A0A1H1E6S3)
  lipid IVA (E. coli) + CMP-3-deoxy-beta-D-manno-octulosonate = alpha-Kdo-(2->6)-lipid IVA (E. coli) + CMP + H(+) [RHEA:28066]
